Glycerophospholipid metabolism - Deinococcus radiophilus
KEGG pathway drd00564
Organism: Deinococcus radiophilus (Prokaryotes > Bacteria > Deinococcota > Deinococcus)
Genes are placed on KEGG's reference pathway by orthology. The organism may not use every step.
Class: Metabolism > Lipid metabolism

Phosphatidylethanolamine (PE) biosynthesis, PA => PS => PE (module M00093, partly present):
1. Phosphatidate => CDP-diacylglycerol. CTP + Phosphatidate <=> Diphosphate + CDP-diacylglycerol (R01799, EC 2.7.7.41). Catalysed by phosphatidate cytidylyltransferase: LMT64_07635.
2. CDP-diacylglycerol => Phosphatidylserine. Reaction R01800. No gene is listed for this step.
3. Phosphatidylserine => Phosphatidylethanolamine. Phosphatidylserine <=> Phosphatidylethanolamine + CO2 (R02055, EC 4.1.1.65). Catalysed by phosphatidylserine decarboxylase: LMT64_03070.

Further reactions:
- 1,2-Diacyl-sn-glycerol => Phosphatidate. ATP + 1,2-Diacyl-sn-glycerol <=> ADP + Phosphatidate (R02240, EC 2.7.1.107). Catalysed by diacylglycerol kinase (ATP): LMT64_10425.
- sn-Glycero-3-phosphocholine => sn-Glycerol 3-phosphate + Choline. sn-Glycero-3-phosphocholine + H2O <=> Choline + sn-Glycerol 3-phosphate (R01030, EC 3.1.4.46). Catalysed by glycerophosphoryl diester phosphodiesterase: LMT64_02210.
- sn-Glycerol 3-phosphate <=> Glycerone phosphate. sn-Glycerol 3-phosphate + NAD+ <=> Glycerone phosphate + NADH + H+ (R00842, EC 1.1.1.94). Catalysed by glycerol-3-phosphate dehydrogenase (NAD(P)+): LMT64_08475.
- sn-Glycerol 3-phosphate <=> Glycerone phosphate. sn-Glycerol 3-phosphate + NADP+ <=> Glycerone phosphate + NADPH + H+ (R00844, EC 1.1.1.94). Catalysed by glycerol-3-phosphate dehydrogenase (NAD(P)+): LMT64_08475.
- sn-Glycerol 3-phosphate <=> Glycerone phosphate. sn-Glycerol 3-phosphate + FAD <=> Glycerone phosphate + FADH2 (R00848, EC 1.1.5.3). Catalysed by glycerol-3-phosphate dehydrogenase: LMT64_05070.
- sn-Glycerol 3-phosphate => 1-Acyl-sn-glycerol 3-phosphate. Acyl phosphate + sn-Glycerol 3-phosphate <=> 1-Acyl-sn-glycerol 3-phosphate + Orthophosphate (R12241, EC 2.3.1.275). Catalysed by acyl phosphate:glycerol-3-phosphate acyltransferase: plsY (LMT64_04705), LMT64_07250.
- sn-Glycero-3-phosphoethanolamine => Ethanolamine + sn-Glycerol 3-phosphate. sn-Glycero-3-phosphoethanolamine + H2O <=> Ethanolamine + sn-Glycerol 3-phosphate (R01470, EC 3.1.4.46). Catalysed by glycerophosphoryl diester phosphodiesterase: LMT64_02210.
- Phosphatidylglycerophosphate => Phosphatidylglycerol. Phosphatidylglycerophosphate + H2O <=> Phosphatidylglycerol + Orthophosphate (R02029, EC 3.1.3.27). Catalysed by phosphatidylglycerophosphatase: LMT64_06115.
